Fructose and mannose metabolism - Oscillibacter valericigenes
KEGG pathway ova00051
Organism: Oscillibacter valericigenes (Prokaryotes > Bacteria > Clostridia > Oscillibacter)
Projected from a reference pathway through KEGG orthologs, so not all of it need apply to this organism.
Class: Metabolism > Carbohydrate metabolism

[Reactions]
D-Fructose => D-Fructose 6-phosphate. ATP + D-Fructose <=> ADP + D-Fructose 6-phosphate (R00760, EC 2.7.1.4). Catalysed by fructokinase: frk (OBV_29220).
D-Fructose 6-phosphate => D-Fructose 1,6-bisphosphate. ATP + D-Fructose 6-phosphate <=> ADP + D-Fructose 1,6-bisphosphate (R00756, EC 2.7.1.11). Catalysed by ATP-dependent phosphofructokinase / diphosphate-dependent phosphofructokinase: pfk (OBV_22980).
D-Fructose 6-phosphate <=> D-Fructose 1,6-bisphosphate. Diphosphate + D-Fructose 6-phosphate <=> Orthophosphate + D-Fructose 1,6-bisphosphate (R00764, EC 2.7.1.90). Catalysed by ATP-dependent phosphofructokinase / diphosphate-dependent phosphofructokinase: pfk.
D-Fructose 1,6-bisphosphate <=> D-Glyceraldehyde 3-phosphate. D-Fructose 1,6-bisphosphate <=> Glycerone phosphate + D-Glyceraldehyde 3-phosphate (R01068, EC 4.1.2.13). Catalysed by fructose-bisphosphate aldolase, class II: fba (OBV_22970).
D-Glyceraldehyde 3-phosphate <=> Glycerone phosphate (R01015, EC 5.3.1.1). Catalysed by triosephosphate isomerase (TIM): tpiA (OBV_03000).
D-Fructose 1-phosphate <=> Glycerone phosphate + D-Glyceraldehyde (R02568, EC 4.1.2.13). Catalysed by fructose-bisphosphate aldolase, class II: fba.
L-Fuculose 1-phosphate => (S)-Lactaldehyde + Glycerone phosphate. L-Fuculose 1-phosphate <=> Glycerone phosphate + (S)-Lactaldehyde (R02262, EC 4.1.2.17). Catalysed by L-fuculose-phosphate aldolase: OBV_06330.
D-Allose 6-phosphate <=> D-Allulose 6-phosphate (R09030, EC 5.3.1.6). Catalysed by ribose 5-phosphate isomerase B: rpiB (OBV_00750).
